Pentose and glucuronate interconversion in Paracoccus haeundaensis

Class: Carbohydrate metabolism. Proteins placed by automatic annotation (unreviewed entries).

Member: mannonate dehydratase (EC 4.2.1.8). Genes: uxuA (FHD67_04565, A0A5C4R9Z4)
  D-mannonate = 2-dehydro-3-deoxy-D-gluconate + H2O [RHEA:20097]
Member: glucuronate isomerase (EC 5.3.1.12). Genes: uxaC (FHD67_10980, A0A5C4R5G0)
  aldehydo-D-galacturonate = keto-D-tagaturonate [RHEA:27702]
  D-glucuronate = D-fructuronate [RHEA:13049]
